One subsystem of EMBL GEMs Novosphingobium naphthalenivorans NBRC 102051, a genome-scale metabolic model of Novosphingobium naphthalenivorans NBRC 102051: 4 reactions and 4 genes.
The model file names no subsystems; reactions are grouped by the subsystem or pathway that their identifiers have in BiGG, VMH, KEGG or MetaCyc, so a group may be only a fragment of its pathway.

1. Benzoylsuccinyl-CoA thiolase
   Coenzyme A + 4 H+ + O-Succinylbenzoyl-CoA ⇌ Succinyl-CoA + Benzoyl-CoA  (cytosol)

2. Succinyl:4-hydroxybenzoate CoA transferase
   4-Hydroxybenzoate + Succinyl-CoA ⇌ Succinate + 4 hydroxybenoyl CoA  (cytosol)

3. 4-hydroxybenzoylCoA reducatse
   6 H+ + 4 hydroxybenoyl CoA + Ferredoxin (reduced form 4:2) → H2O + Benzoyl-CoA + Ferredoxin (oxidized form 4:2)  (cytosol)
   Genes: WP_067734206.1 and WP_067734207.1 and WP_084384836.1

4. VNDH 2, EC 1.2.1.64
   H2O + Nicotinamide adenine dinucleotide + 4-Hydroxybenzaldehyde → 4-Hydroxybenzoate + 2 H+ + Nicotinamide adenine dinucleotide - reduced  (cytosol)
   Genes: WP_019054682.1

Subsystem: Aromatic Compound degradation